Aeromonas_bestiarum_S11_bc11_testmultiplegenomes (TheMEMOLab/SalmonMicrobialGenomeAtlas_SMGA): Riboflavin metabolism
Organism: Aeromonas bestiarum
9 reactions and 8 genes.
The model file names no subsystems; reactions are grouped by the subsystem or pathway that their identifiers have in BiGG, VMH, KEGG or MetaCyc, so a group may be only a fragment of its pathway.

1. GTP 7 8 8 9 dihydrolase diphosphate forming, EC 3.5.4.25
   3 H2O + GTP → 3 H+ + Diphosphate + Formate + 2 5 Diamino 6 hydroxy 4 5 phosphoribosylamino pyrimidine  (cytosol)
   Genes: Aeromonas_bestiarum_S11_bc11__testmultiplegenomes.RAST.CDS.3878 or Aeromonas_bestiarum_S11_bc11__testmultiplegenomes.RAST.CDS.2176

2. 2 5 Diamino 6 hydroxy 4 5 phosphoribosylamino pyrimidine 2 aminohydrolase, EC 3.5.4.26
   H2O + H+ + 2 5 Diamino 6 hydroxy 4 5 phosphoribosylamino pyrimidine → Ammonium + 5-Amino-6-(5'-phosphoribosylamino)uracil  (cytosol)
   Genes: Aeromonas_bestiarum_S11_bc11__testmultiplegenomes.RAST.CDS.3880

3. 5 amino 6 5 phosphoribitylaminouracil NADP plus 1 oxidoreductase, EC 1.1.1.193
   NADP+ + 5-Amino-6-(5'-phosphoribitylamino)uracil ⇌ H+ + NADPH + 5-Amino-6-(5'-phosphoribosylamino)uracil  (cytosol)
   Genes: Aeromonas_bestiarum_S11_bc11__testmultiplegenomes.RAST.CDS.3880

4. D ribulose 5 phosphate formate lyase L 3 4 dihydroxybutan 2 one 4 phosphate forming, EC 4.1.99.12
   D-Ribulose 5-phosphate → H+ + Formate + 3,4-dihydroxy-2-butanone 4-phosphate  (cytosol)
   Genes: Aeromonas_bestiarum_S11_bc11__testmultiplegenomes.RAST.CDS.3878 or Aeromonas_bestiarum_S11_bc11__testmultiplegenomes.RAST.CDS.3545

5. 5 amino 6 D ribitylaminouracil butanedionetransferase, EC 2.5.1.78
   4-(1-D-Ribitylamino)-5-aminouracil + 3,4-dihydroxy-2-butanone 4-phosphate → 2 H2O + H+ + Phosphate + 6,7-Dimethyl-8-(1-D-ribityl)lumazine  (cytosol)
   Genes: Aeromonas_bestiarum_S11_bc11__testmultiplegenomes.RAST.CDS.3877

6. 6 7 Dimethyl 8 1 D ribityllumazine 6 7 dimethyl 8 1 D ribityllumazine 2 3 butanediyltransferase, EC 2.5.1.9
   H+ + 2 6,7-Dimethyl-8-(1-D-ribityl)lumazine → Riboflavin + 4-(1-D-Ribitylamino)-5-aminouracil  (cytosol)
   Genes: Aeromonas_bestiarum_S11_bc11__testmultiplegenomes.RAST.CDS.2418 or Aeromonas_bestiarum_S11_bc11__testmultiplegenomes.RAST.CDS.3879

7. ATP riboflavin 5 phosphotransferase, EC 2.7.1.26
   ATP + Riboflavin ⇌ H+ + ADP + FMN  (cytosol)
   Genes: Aeromonas_bestiarum_S11_bc11__testmultiplegenomes.RAST.CDS.1044

8. ATP FMN adenylyltransferase, EC 2.7.7.2
   ATP + FMN → Diphosphate + FAD  (cytosol)
   Genes: Aeromonas_bestiarum_S11_bc11__testmultiplegenomes.RAST.CDS.1044

9. 2 5 diamino 6 ribitylamino 43H pyrimidinone 5 phosphate deaminase, EC 3.5.4.-
   H2O + H+ + 2,5-diamino-6-ribitylamino-4(3H)-pyrimidinone 5'-phosphate → Ammonium + 5-Amino-6-(5'-phosphoribitylamino)uracil  (cytosol)
   Genes: Aeromonas_bestiarum_S11_bc11__testmultiplegenomes.RAST.CDS.3880